Protein biosynthesis > organelle machinery > plastidial ribosome > large ribosomal subunit proteome > component psRPL6
Secale cereale, MapMan bin assignment (PLAZA 5.0)

Identifier: 17.7.2.1.6
Parent bin: Protein biosynthesis > organelle machinery > plastidial ribosome > large ribosomal subunit proteome

Genes assigned to this bin (1):
- GWHGASIY019687
